Organism: Bondarzewia mesenterica. Proteins placed by automatic annotation (unreviewed entries).

Member: cyclic pyranopterin monophosphate synthase (EC 4.6.1.17). Genes: EW146_g299 (A0A4S4M9A2)
  (8S)-3',8-cyclo-7,8-dihydroguanosine 5'-triphosphate = cyclic pyranopterin phosphate + diphosphate [RHEA:49580]
Other members. Genes: EW146_g2730 (A0A4S4M077)

Pathway: molybdopterin biosynthesis (cofactor biosynthesis) in Bondarzewia mesenterica.
